Aromatic Compounds Degradation, B Ketoadipate pathway in Micromonospora inositola DSM 43819
Subsystem of EMBL GEMs Micromonospora inositola DSM 43819, a genome-scale metabolic model of Micromonospora inositola DSM 43819. It holds 7 reactions and 6 genes.
The model file names no subsystems; reactions are grouped by the subsystem or pathway that their identifiers have in BiGG, VMH, KEGG or MetaCyc, so a group may be only a fragment of its pathway.

1. Benzoate 1,2-dioxygenase (BZ12DOX), EC 1.14.12.10
   H+ + NADH + O2 + Benzoate -> NAD+ + Cis-1,2-Dihydroxycyclohexa-3,5-diene-1-carboxylate  (cytosol)
   Genes: WP_089012030.1 and WP_089015592.1 and WP_089015593.1

2. 1,2-dihydrodihydroxybenzoate dehydrogenase (BZDIOLDH), EC 1.3.1.25
   NAD+ + Cis-1,2-Dihydroxycyclohexa-3,5-diene-1-carboxylate -> CO2 + NADH + Catechol  (cytosol)

3. Catechol 1,2-dioxygenase; (CATDOX), EC 1.13.11.1
   O2 + Catechol -> 2 H+ + Cis,cis-Muconate  (cytosol)

4. Muconate cycloisomerase (MUCCYCI), EC 5.5.1.1
   H+ + Cis,cis-Muconate <-> Mucolactone  (cytosol)
   Genes: WP_089013474.1

5. Mucolactone isomerase (MUCLI), EC 5.3.3.4
   Mucolactone <-> 5-Oxo-4,5-dihydrofuran-2-acetate  (cytosol)

6. 3-oxoadipate enol-lactone hydrolase (OXOAEL), EC 3.1.1.24
   H2O + 5-Oxo-4,5-dihydrofuran-2-acetate -> H+ + 3-Oxoadipate  (cytosol)
   Genes: WP_089012300.1 or WP_089012907.1

7. 3-oxoadipate CoA-transferase (3OADPCOAT), EC 2.8.3.6
   Succinyl-CoA + 3-Oxoadipate -> 3-Oxoadipyl-CoA + Succinate  (cytosol)